UDP-N-acetyl-alpha-D-glucosamine biosynthesis in Lipingzhangella halophila

Class: Nucleotide-sugar biosynthesis. Proteins placed by automatic annotation (unreviewed entries).

Sub-pathway: UDP-N-acetyl-alpha-D-glucosamine from N-acetyl-alpha-D-glucosamine 1-phosphate
Step 1 of 1: UDP-N-acetylglucosamine diphosphorylase (EC 2.7.7.23); glucosamine-1-phosphate N-acetyltransferase (EC 2.3.1.157). Genes: glmU (F4561_000541, A0A7W7RCY9)
  N-acetyl-alpha-D-glucosamine 1-phosphate + UTP + H(+) = UDP-N-acetyl-alpha-D-glucosamine + diphosphate [RHEA:13509]
  alpha-D-glucosamine 1-phosphate + acetyl-CoA = N-acetyl-alpha-D-glucosamine 1-phosphate + CoA + H(+) [RHEA:13725]
